EMBL GEMs Anaerosporomusa subterranea RU4, a genome-scale metabolic model of Anaerosporomusa subterranea RU4: subsystems with one or two reactions
The model file names no subsystems; reactions are grouped by the subsystem or pathway that their identifiers have in BiGG, VMH, KEGG or MetaCyc, so a group may be only a fragment of its pathway.

Glycolysis
1. Dehydrogluconokinase (2DHGLCK), EC 2.7.1.13
   ATP + 2 H+ + 2-Dehydro-D-gluconate -> ADP + 6-Phospho-2-dehydro-D-gluconate  (cytosol)
   Genes: WP_066240880.1
2. Phosphogluconate 2 dehydrogenase (PGLCNDH), EC 1.1.1.43
   Nicotinamide adenine dinucleotide phosphate - reduced + 6-Phospho-2-dehydro-D-gluconate <-> 6-Phospho-D-gluconate + 2 H+ + Nicotinamide adenine dinucleotide phosphate  (cytosol)
   Genes: WP_066240578.1

Benzoate degradation
1. 3-oxoadipyl-CoA thiolase (3OXCOAT), EC 2.3.1.174
   Coenzyme A + 3-Oxoadipyl-CoA -> Acetyl-CoA + Succinyl-CoA  (cytosol)
   Genes: WP_066238472.1 or WP_066241406.1 or WP_066244298.1

Urea cycle and metabolism of amino groups
1. 4-Aminobutyraldehyde:NAD+ oxidoreductase (4ABUTD), EC 1.2.1.3
   4-Aminobutanal + H2O + Nicotinamide adenine dinucleotide phosphate -> 4-Aminobutanoate + 2 H+ + Nicotinamide adenine dinucleotide phosphate - reduced  (cytosol)

Aminosugars metabolism
1. Phosphoacetylglucosamine mutase (ACGAMPM), EC 5.4.2.3
   N-Acetyl-D-glucosamine 6-phosphate <-> N-Acetyl-D-glucosamine 1-phosphate  (cytosol)
   Genes: WP_066238051.1

Nucleotides
1. Adenylate kinase (d form) (ADKd)
   DAMP + DATP <-> 2 DADP  (cytosol)
   Genes: WP_066237960.1
2. Sulfate adenylyltransferase (SADT), EC 2.7.7.4
   ATP + H+ + Sulfate -> Adenosine 5'-phosphosulfate + Diphosphate  (cytosol)
   Genes: WP_066245475.1 and WP_066245477.1

Stickland Reaction
1. D-alanine transaminase (ALATA_D), EC 2.6.1.21
   2-Oxoglutarate + D-Alanine <-> D-Glutamate + Pyruvate  (cytosol)
   Genes: WP_066238511.1

Glycerolipid metabolism
1. Alcohol dehydrogenase  glycerol  NADP (ALCD19y), EC 1.1.1.72
   D-Glyceraldehyde + H+ + Nicotinamide adenine dinucleotide phosphate - reduced -> Glycerol + Nicotinamide adenine dinucleotide phosphate  (cytosol)
   Genes: WP_066238236.1 or WP_066244018.1
2. Dihydroxyacetone kinase (DHAK), EC 2.7.1.29
   ATP + Dihydroxyacetone -> ADP + Dihydroxyacetone phosphate + H+  (cytosol)
   Genes: WP_066244348.1

Purine metabolism
1. Allantoin transport in via proton symport (ALLTNt2r)
   Allantoin [extracellular space] + H+ [extracellular space] <-> Allantoin [cytosol] + H+ [cytosol]
2. Nucleoside diphosphate kinase  ATPIDP (NDPK9), EC 2.7.4.6
   ATP + IDP -> ADP + ITP  (cytosol)
   Genes: WP_066239706.1

ATP-driven transport
1. L-arginine transport via ABC system (ARGabc), EC 3.6.3.21
   ATP [cytosol] + H2O [cytosol] + L-Arginine [extracellular space] -> ADP [cytosol] + L-Arginine [cytosol] + H+ [cytosol] + Phosphate [cytosol]
   Genes: WP_066236656.1 and WP_066236797.1 and WP_066240597.1
2. L-threonine transport via ABC system (THRabc)
   ATP [cytosol] + H2O [cytosol] + L-Threonine [extracellular space] -> ADP [cytosol] + H+ [cytosol] + Phosphate [cytosol] + L-Threonine [cytosol]
   Genes: WP_066243437.1 and WP_066243440.1 and WP_066243442.1 and WP_066243445.1 and WP_066243446.1

Alanine, aspartate and glutamate metabolism
1. Aspartate 4-decarboxylase (ASP4DC), EC 4.1.1.12
   L-Aspartate + H+ -> L-Alanine + CO2  (cytosol)
   Genes: WP_066244259.1

Alternate Carbon and Nitrogen source, Amines and Polyamines Metabolism
1. Betaine-aldehyde dehydrogenase (BETALDHy), EC 1.2.1.8
   Betaine aldehyde + H2O + Nicotinamide adenine dinucleotide phosphate -> Glycine betaine + 2 H+ + Nicotinamide adenine dinucleotide phosphate - reduced  (cytosol)

Coenzymes and prosthetic groups
1. Biotin synthase (BTS_1), EC 2.8.1.6
   Dethiobiotin + 2 Sulfur -> Biotin + H+ + Hydrogen sulfide  (cytosol)
   Genes: WP_066243733.1

Cellulose Metabolism
1. Cellobiose phosphorylase (CEPA), EC 2.4.1.20
   Phosphate + Cellobiose <-> D-Glucose 1-phosphate + D-Glucose  (cytosol)

Other Amino Acid Metabolism
1. Choline dehydrogenase (CHOLD), EC 1.1.1.1
   Choline + Nicotinamide adenine dinucleotide -> Betaine aldehyde + H+ + Nicotinamide adenine dinucleotide - reduced  (cytosol)
   Genes: WP_066237516.1

cyanophycin metabolism
1. Cyanophycinase (CYPHYC)
   2 H2O + Cyanophycin (multi-Larginyl-poli [L--aspartic acid]) polimer (n+2) -> L-Arginine + L-Aspartate + Cyanophycin (multi-Larginyl-poli [L--aspartic acid]) polimer (n)  (cytosol)
   Genes: WP_066241528.1
2. Cyanophycin sinthetase (CYPHYS)
   L-Arginine + L-Aspartate + 2 ATP + Cyanophycin (multi-Larginyl-poli [L--aspartic acid]) polimer (n) -> 2 ADP + 2 H+ + 2 Phosphate + Cyanophycin (multi-Larginyl-poli [L--aspartic acid]) polimer (n+2)  (cytosol)
   Genes: WP_066241530.1

Membrane bioenergetics
1. Menauinol oxidase  72 protons (CYTB_B3)
   4 H+ [cytosol] + 0.5 O2 [cytosol] + Menaquinol 7 [cytosol] -> H2O [cytosol] + 4 H+ [extracellular space] + Menaquinone 7 [cytosol]
2. NADH dehydrogenase  Menaquinone 7  no proton (NADH4)
   H+ + Nicotinamide adenine dinucleotide - reduced + Menaquinone 7 -> Nicotinamide adenine dinucleotide + Menaquinol 7  (cytosol)
   Genes: WP_066238069.1

Folate biosynthesis
1. Dihydroneopterin aldolase (DHNPA_1)
   Dihydroneopterin -> Glycolaldehyde + 2 Amino 4 hydroxy 6 hydroxymethyl 7 8 dihydropteridine  (cytosol)
   Genes: WP_066239418.1
2. PABB, EC 2.6.1.85
   Chorismate + Ammonium -> 4-amino-4-deoxychorismate + H2O  (cytosol)

Riboflavin metabolism
1. GTP cyclohydrolase II (GTPCII)
   GTP + 3 H2O -> Formate + 2 H+ + Diphosphate + 2 5 Diamino 6 hydroxy 4 5 phosphoribosylamino pyrimidine  (cytosol)
   Genes: WP_066239086.1
2. Diaminohydroxyphosphoribosylaminopyrimidine deaminase (DHPPDA)
   H+ + H2O + 2 5 Diamino 6 hydroxy 4 5 phosphoribosylamino pyrimidine -> 5-Amino-6-(5'-phosphoribosylamino)uracil + Ammonium  (cytosol)
   Genes: WP_066240289.1

Aromatic Compounds Degradation, B Ketoadipate pathway
1. Dehydroshikimate dehydratase (DHSKDH), EC 4.2.1.118
   3-Dehydroshikimate -> H2O + 3,4-Dihydroxybenzoate  (cytosol)
   Genes: WP_066242342.1

Polyprenyl Metabolism
1. Decaprenyl synthase (DPPS), EC 2.5.1.91
   Farnesyl diphosphate + 7 Isopentenyl diphosphate -> 7 Diphosphate + All trans Decaprenyl diphosphate  (cytosol)
   Genes: WP_066239278.1
2. Undecaprenyl-diphosphate synthase (UDPDPS)
   Isopentenyl diphosphate + All trans Decaprenyl diphosphate -> Diphosphate + Undecaprenyl diphosphate  (cytosol)
   Genes: WP_066239278.1

Wood Ljungadhl Pathway
1. Formate Dehydrogenase(Ferredoxin dependent) (FDH7)
   CO2 + H+ + Ferredoxin (reduced form 4:2) -> Formate + Ferredoxin (oxidized form 4:2)  (cytosol)
   Genes: WP_066239681.1
2. 5,10-methylenetetrahydrofolate reductase (Ferredoxin) Electron bifurcating (MTHFR5)
   H+ + 5,10-Methylenetetrahydrofolate + 2 Nicotinamide adenine dinucleotide - reduced + Ferredoxin (oxidized form 4:2) <-> 5-Methyltetrahydrofolate + 2 Nicotinamide adenine dinucleotide + Ferredoxin (reduced form 4:2)  (cytosol)

Respiratory chain
1. FRDO, EC 1.18.1.2
   Nicotinamide adenine dinucleotide phosphate + Reduced ferredoxin <-> H+ + Nicotinamide adenine dinucleotide phosphate - reduced + Oxidized ferredoxin  (cytosol)

Putative Transporters
1. D-galactarte transport via proton symport, reversible (GALCTt2r)
   D-Galactarate [extracellular space] + H+ [extracellular space] <-> D-Galactarate [cytosol] + H+ [cytosol]
   Genes: WP_082816761.1
2. D-glucarate transport via proton symport, reversible (GLCRt2r)
   D-Glucarate [extracellular space] + H+ [extracellular space] <-> D-Glucarate [cytosol] + H+ [cytosol]
   Genes: WP_082816761.1

Galactose metabolism
1. Galactose 1 phosphate uridylyltransferase (GALT), EC 2.7.7.64
   Alpha-D-Galactose 1-phosphate + H+ + UTP <-> Diphosphate + UDPgalactose  (cytosol)
   Genes: WP_066245555.1

Glycine, serine and threonine metabolism
1. Glycine-cleavage complex (GCCa), EC 1.4.4.2
   Glycine + H+ + Lipoylprotein -> CO2 + S Aminomethyldihydrolipoylprotein  (cytosol)
   Genes: (WP_066243774.1 and WP_066243777.1) or (WP_066243774.1 and WP_066243777.1 and WP_066243778.1 and WP_066244723.1)
2. Dihydrolipoamide dehydrogenase (LPD5)
   Nicotinamide adenine dinucleotide + Dihydrolipoyl carrier protein LarG -> H+ + Nicotinamide adenine dinucleotide - reduced + Lipoyl carrier protein LarG  (cytosol)
   Genes: WP_066243778.1 and WP_066244723.1

One carbon pool by folate
1. Glycine cleavage complex (GCCb), EC 2.1.2.10
   5,6,7,8-Tetrahydrofolate + S Aminomethyldihydrolipoylprotein -> 5,10-Methylenetetrahydrofolate + Ammonium + Dihydrolipolprotein  (cytosol)
   Genes: WP_066243769.1

Glyoxylate and dicarboxylate metabolism
1. Glycolate oxidase (GLYCTO1), EC 1.1.3.15
   Glycolate + O2 -> Glyoxylate + Hydrogen peroxide  (cytosol)
   Genes: WP_066236665.1 or WP_066245800.1

Glutathione metabolism
1. Glutathione peridoxase (GTHPi), EC 1.11.1.9
   2 Reduced glutathione + Hydrogen peroxide -> Oxidized glutathione + 2 H2O  (cytosol)
   Genes: WP_066244933.1

Nitrite metabolism
1. Hydroxylamine reductase (HAMR), EC 1.7.99.1
   2 H+ + Nicotinamide adenine dinucleotide - reduced + Hydroxylamine -> H2O + Nicotinamide adenine dinucleotide + Ammonium  (cytosol)
   Genes: WP_066238521.1
2. NTRARz
   Nitrate + Reduced thioredoxin -> H2O + Nitrite + Oxidized thioredoxin  (cytosol)
   Genes: WP_066237327.1

Terpenoid backbone biosynthesis
1. Hydroxymethylglutaryl-CoA lyase (HMGL), EC 4.1.3.4
   Hydroxymethylglutaryl CoA -> Acetoacetate + Acetyl-CoA  (cytosol)
   Genes: WP_066237523.1 or WP_082816886.1

Fatty acid elongation
1. B-ketoacyl synthetase (palmitate, n-C16:0) (KAS8), EC 2.3.1.85
   Acetyl-CoA + 20 H+ + 7 Malonyl-CoA + 14 Nicotinamide adenine dinucleotide phosphate - reduced -> 7 CO2 + 8 Coenzyme A + 6 H2O + Hexadecanoate (n-C16:0) + 14 Nicotinamide adenine dinucleotide phosphate  (cytosol)
   Genes: WP_066239480.1 and WP_066239492.1

Anaplerotic Pathway
1. Lactate dehydrogenase (LACD)
   Menaquinol 8 + 2 Pyruvate + Dihydrolipoyl carrier protein LarG <-> 2 D-Lactate + Menaquinone 8 + Lipoyl carrier protein LarG  (cytosol)
   Genes: WP_066236665.1 and WP_066244723.1 and WP_066245632.1

Starch and sucrose metabolism
1. Alpha glucosidase (MALT), EC 3.2.1.20
   H2O + Maltose -> 2 D-Glucose  (cytosol)
   Genes: WP_066241248.1

Photosynthesis
1. Mehler reaction (MEHLER), EC 1.6.3.2
   H+ + Nicotinamide adenine dinucleotide phosphate - reduced + 0.5 O2 -> H2O + Nicotinamide adenine dinucleotide phosphate  (cytosol)
   Genes: WP_082816690.1
2. Succinate dehydrogenase (periplasm) (SUCDpp_syn)
   Succinate [cytosol] + Plastoquinone [periplasm] -> Fumarate [cytosol] + Plastoquinol [periplasm]
   Genes: WP_066236727.1 and WP_066245298.1

Mannitol Metabolism
1. Mannitol dehydrogenase (fructose) (MNLDH2), EC 1.1.1.67
   Nicotinamide adenine dinucleotide + D-Mannitol -> D-Fructose + H+ + Nicotinamide adenine dinucleotide - reduced  (cytosol)
   Genes: WP_066243978.1
2. Mannitol dehydrogenase (MNLDHr), EC 1.1.1.255
   Nicotinamide adenine dinucleotide + D-Mannitol <-> H+ + D-Mannose + Nicotinamide adenine dinucleotide - reduced  (cytosol)
   Genes: WP_066243978.1

Sulfur metabolism
1. Metanesulfonate reductase  NADPH2 (MSULR), EC 1.8.2.2
   3 H2O + 3 Nicotinamide adenine dinucleotide phosphate + Methanethiol <-> 4 H+ + Methanesulfonate + 3 Nicotinamide adenine dinucleotide phosphate - reduced  (cytosol)

Redox Metabolism
1. MYCTR
   Nicotinamide adenine dinucleotide phosphate + 2 Mycothiol (reduced) <-> H+ + Nicotinamide adenine dinucleotide phosphate - reduced + Mycothiol (oxidized - dimer)  (cytosol)
   Genes: WP_066237696.1
2. MYCTR2
   Oxidized glutathione + 2 Mycothiol (reduced) <-> 2 Reduced glutathione + Mycothiol (oxidized - dimer)  (cytosol)
   Genes: WP_066237696.1

Biomass and maintenance functions
1. Nucleoside-triphosphatase (ATP) (NTP1), EC 3.6.4.9
   ATP + H2O -> ADP + H+ + Phosphate  (cytosol)
   Genes: WP_066237205.1 or WP_066238558.1 or WP_066239097.1 or WP_066245277.1
2. ATP maintenance requirement (ATPM), EC 3.6.1.15, 3.6.1.3, 3.6.1.5
   ATP + H2O -> ADP + H+ + Phosphate  (cytosol)
   Genes: none (spontaneous)

Nitrate Reduction Pathway
1. Nitrite Reductase (hydroxylamine forming) (NTRIR5)
   5 H+ + Nitrite + 2 Ferredoxin (reduced form 4:2) -> H2O + 2 Ferredoxin (oxidized form 4:2) + Hydroxylamine  (cytosol)
   Genes: WP_066242459.1 and WP_066242461.1 and WP_066242464.1

Gluconeogenesis
1. Pyruvate dehydrogenase (lipoamide) (PDHa), EC 1.2.4.1
   H+ + Pyruvate + Lipoamide -> CO2 + S-Acetyldihydrolipoamide  (cytosol)
   Genes: WP_066243778.1
2. Pyruvate dehydrogenase (dihydrolipoamide) reversible (PDHbr), EC 2.3.1.12
   Coenzyme A + S-Acetyldihydrolipoamide <-> Acetyl-CoA + Dihydrolipoamide  (cytosol)

Propanoate metabolism
1. Propionyl-CoA carboxylase (PPCOAC), EC 6.4.1.3
   ATP + Bicarbonate + Propanoyl-CoA -> ADP + H+ + (S)-Methylmalonyl-CoA + Phosphate  (cytosol)
   Genes: WP_066245956.1 and WP_066245959.1

Respiration
1. Polyphosphate kinase (PPK2r)
   ATP + Diphosphate -> ADP + Inorganic triphosphate  (cytosol)
   Genes: WP_066237604.1

Nucleotides and nucleic acids
1. Phosphoribosylaminoimidazole synthetase (PRAIS_1), EC 6.3.3.1
   ATP + 2-(Formamido)-N1-(5-phospho-D-ribosyl)acetamidine -> ADP + 5-amino-1-(5-phospho-D-ribosyl)imidazole + H+ + Phosphate  (cytosol)
   Genes: WP_066244796.1

Vitamin B6 metabolism
1. Pyridoxine oxidase (PYDXNO), EC 1.4.3.5
   O2 + Pyridoxine -> Hydrogen peroxide + Pyridoxal  (cytosol)
   Genes: WP_066244839.1

Raffinose Metabolism
1. Raffinose hydrolyzing enzyme (RAFH), EC 3.2.1.26
   H2O + Raffinose -> D-Fructose + Melibiose  (cytosol)
   Genes: WP_066238777.1

Alternate Carbon source
1. Raffinose hydrolase (RAFHpp), EC 3.2.1.26
   H2O + Raffinose -> D-Fructose + Melibiose  (periplasm)
   Genes: WP_066238777.1

Fructose and mannose metabolism
1. D sorbitol dehydrogenase  D fructose producing (SBTD_D2), EC 1.1.1.15
   Nicotinamide adenine dinucleotide + D-Sorbitol -> D-Fructose + H+ + Nicotinamide adenine dinucleotide - reduced  (cytosol)
   Genes: WP_066240646.1 or WP_066240663.1 or WP_066243978.1

Secondary transporters
1. D sorbitol transport in via proton symport (SBTt2)
   H+ [extracellular space] + D-Sorbitol [extracellular space] -> H+ [cytosol] + D-Sorbitol [cytosol]

SUCC transport
1. Succinate transport via ABC system (SUCCabc)
   ATP [cytosol] + H2O [cytosol] + Succinate [extracellular space] -> ADP [cytosol] + H+ [cytosol] + Phosphate [cytosol] + Succinate [cytosol]
   Genes: WP_066245613.1

FUM transport
1. Succinate:fumarate antiporter (SUCFUMt)
   Succinate [cytosol] + Fumarate [extracellular space] <-> Fumarate [cytosol] + Succinate [extracellular space]
   Genes: WP_066236628.1 or WP_066237582.1

SUC transport
1. Sucrose transport in via ABC transport (SUCRabc)
   ATP [cytosol] + H2O [cytosol] + Sucrose [extracellular space] -> ADP [cytosol] + H+ [cytosol] + Phosphate [cytosol] + Sucrose [cytosol]

Cofactor and Prosthetic Group Metabolism
1. Hydrogen peroxide reductase (thioredoxin) (THIORDXi), EC 1.11.1.16
   Hydrogen peroxide + Reduced thioredoxin -> 2 H2O + Oxidized thioredoxin  (cytosol)
   Genes: (WP_066237327.1 and WP_066245621.1) or (WP_066238508.1 and WP_066238784.1) or (WP_066238508.1 and WP_066245603.1) or (WP_066238508.1 and WP_066245621.1)

Thiamine metabolism
1. Thiaminase (TMN), EC 3.5.99.2
   H2O + Thiamin -> 4-Amino-5-hydroxymethyl-2-methylpyrimidine + 4-Methyl-5-(2-hydroxyethyl)-thiazole + H+  (cytosol)

Tryptophan metabolism
1. Tryptophan transaminase (TRPTA), EC 2.6.1.27
   2-Oxoglutarate + L-Tryptophan <-> L-Glutamate + Indolepyruvate  (cytosol)
   Genes: WP_066236673.1 or WP_066241088.1 or WP_066243316.1 or WP_066244736.1 or WP_066244990.1 or WP_066245924.1

Aminosugar metabolism
1. UDP-N-acetyl-D-glucosamine 2-epimerase (Hydrolysis) (UAG2EMA), EC 5.1.3.7
   H2O + UDP-N-acetyl-D-glucosamine -> N-Acetyl-D-mannosamine + H+ + UDP  (cytosol)
   Genes: WP_066241611.1 or WP_066241873.1